1926276.3 (emmamglass/ProbioticsAndWomensHealth): genome-scale metabolic model of Actinomyces culturomici
File 1926276.3.sbml in the GitHub repository emmamglass/ProbioticsAndWomensHealth.

The model has 1059 reactions, 1136 metabolites and 767 genes. Metabolites by compartment: cytosol 1090, extracellular 46.
The model file names no subsystems; reactions are grouped by the subsystem or pathway that their identifiers have in BiGG, VMH, KEGG or MetaCyc, so a group may be only a fragment of its pathway.

Subsystems (reactions, genes):
- Reactions with no subsystem: 96, 112
- Purine metabolism: 83, 88
- Pyrimidine metabolism: 64, 46
- Exchange and demand reactions: 47, 0
- Transport: 39, 0
- Fatty acid biosynthesis: 33, 10
- Glycolysis / Gluconeogenesis: 28, 39
- Cysteine and methionine metabolism: 23, 23
- Glycine, serine and threonine metabolism: 21, 29
- Arginine and proline metabolism: 20, 23
- Galactose metabolism: 20, 25
- Metabolism of xenobiotics by cytochrome P450: 20, 4
- Ubiquinone and other terpenoid-quinone biosynthesis: 18, 21
- Phenylalanine, tyrosine and tryptophan biosynthesis: 17, 22
- Valine, leucine and isoleucine biosynthesis: 17, 10
- Starch and sucrose metabolism: 16, 35
- Pentose phosphate pathway: 16, 29
- Porphyrin and chlorophyll metabolism: 16, 21
- Fructose and mannose metabolism: 16, 22
- Nicotinate and nicotinamide metabolism: 15, 17
- One carbon pool by folate: 14, 11
- Glycerophospholipid metabolism: 14, 18
- Terpenoid backbone biosynthesis: 14, 10
- Alanine, aspartate and glutamate metabolism: 13, 23
- Amino sugar and nucleotide sugar metabolism: 13, 14
- Pentose and glucuronate interconversions: 13, 16
- Valine, leucine and isoleucine degradation: 13, 6
- Citrate cycle (TCA cycle): 12, 19
- Pantothenate and CoA biosynthesis: 12, 12
- Folate biosynthesis: 12, 11
- Phenylalanine metabolism: 12, 15
- Lysine biosynthesis: 11, 18
- Drug metabolism - other enzymes: 10, 15
- Histidine metabolism: 10, 12
- Glutathione metabolism: 9, 9
- Thiamine metabolism: 9, 9
- Chlorocyclohexane and chlorobenzene degradation: 9, 2
- Peptidoglycan biosynthesis: 8, 9
- Pyruvate metabolism: 8, 12
- Methane metabolism: 8, 11
- Vitamin B6 metabolism: 8, 7
- Fatty acid elongation: 8, 2
- Fatty Acid Degradation: 7, 8
- Glyoxylate and dicarboxylate metabolism: 7, 13
- Streptomycin biosynthesis: 6, 10
- Propanoate metabolism: 6, 11
- Glycerolipid metabolism: 6, 14
- Glucosinolate biosynthesis: 6, 1
- Limonene and pinene degradation: 5, 5
- Sulfur metabolism: 5, 5
- Selenocompound metabolism: 5, 15
- Chloroalkane and chloroalkene degradation: 5, 6
- Nitrogen metabolism: 4, 8
- Tyrosine metabolism: 4, 6
- Caprolactam degradation: 4, 5
- Sphingolipid metabolism: 4, 9
- Aminobenzoate degradation: 4, 4
- Drug metabolism - cytochrome P450: 4, 4
- beta-Alanine metabolism: 4, 4
- Riboflavin metabolism: 4, 6
- Monoterpenoid biosynthesis: 4, 1
- Cyanoamino acid metabolism: 3, 16
- Benzoate degradation: 3, 3
- fatty acid beta-oxidation II (peroxisome): 3, 2
- D-Glutamine and D-glutamate metabolism: 3, 4
- Biotin metabolism: 3, 2
- Biosynthesis of ansamycins: 3, 3
- phytyl diphosphate biosynthesis: 3, 1
- Taurine and hypotaurine metabolism: 3, 4
- Tryptophan metabolism: 3, 3
- Inositol phosphate metabolism: 3, 2
- Lipoic acid metabolism: 3, 2
- Phenylpropanoid biosynthesis: 2, 17
- Aminoacyl-tRNA biosynthesis: 2, 3
- Butirosin and neomycin biosynthesis: 2, 2
- D-Alanine metabolism: 2, 5
- Lipopolysaccharide biosynthesis: 2, 2
- Carbon fixation in photosynthetic organisms: 2, 4
- Naphthalene degradation: 2, 4
- molybdenum cofactor biosynthesis: 2, 9
- Styrene degradation: 2, 2
- Arachidonic acid metabolism: 2, 1
- Fluorobenzoate degradation: 2, 1
- Toluene degradation: 2, 1
- archaetidylserine and archaetidylethanolamine biosynthesis: 2, 0
- capsaicin biosynthesis: 2, 0
- N-Glycan biosynthesis: 1, 5
- Biosynthesis of type II polyketide products: 1, 1
- glycerol degradation V: 1, 9
- lactose degradation II: 1, 3
- Biosynthesis of unsaturated fatty acids: 1, 2
- Retinol metabolism: 1, 3
- C5-Branched dibasic acid metabolism: 1, 2
- Steroid hormone biosynthesis: 1, 1
- base-degraded thiamine salvage: 1, 1
- pyruvate fermentation to acetate and lactate I: 1, 5
- superpathway of cytosolic glycolysis (plants), pyruvate dehydrogenase and TCA cycle: 1, 5
- S-methyl-5'-thioadenosine degradation III: 1, 1
- Carbon fixation pathways in prokaryotes: 1, 1
- Phosphonate and phosphinate metabolism: 1, 1
- ribose phosphorylation: 1, 1
- Ascorbate and aldarate metabolism: 1, 1
- superpathway of seleno-compound metabolism: 1, 1
- unsaturated, even numbered fatty acid beta-oxidation: 1, 1
- L-idonate degradation: 1, 1
- Butanoate metabolism: 1, 1
- enterobacterial common antigen biosynthesis: 1, 1
- dTDP-3-acetamido-alpha-D-fucose biosynthesis: 1, 1
- Polyketide sugar unit biosynthesis: 1, 1
- Penicillin and cephalosporin biosynthesis: 1, 1
- superpathway of (Kdo)2-lipid A biosynthesis: 1, 1
- rubber biosynthesis: 1, 0
- poly(ribitol phosphate) wall teichoic acid biosynthesis I (B. subtilis): 1, 0
- iron reduction and absorption: 1, 0
- mevalonate pathway II (archaea): 1, 0
- L-leucine degradation I: 1, 0
- nitrate reduction I (denitrification): 1, 0
- 9-decynoate biosynthesis: 1, 0
- Bisphenol degradation: 1, 0
- L-lysine biosynthesis I: 1, 0
- dimethyl sulfide biosynthesis from methionine: 1, 0
- 4-aminophenol degradation: 1, 0
- nitrite-dependent anaerobic methane oxidation: 1, 0
- 1,3-propanediol biosynthesis (engineered): 1, 0
- nitrogen fixation II (flavodoxin): 1, 0

Biomass reaction Biomass Reaction: 0.4 Protein biosynthesis + 0.15 RNA transcription + 0.05 DNA replication + 0.05 Lipid + 0.2 Cell Wall polymer + 0.2 Cofactor Pool + 20 H2O + 20 ATP => Biomass + 20 ADP + 20 Phosphate